# One carbon pool by folate - Peribacillus asahii
KEGG pathway pasa00670
Organism: Peribacillus asahii (Prokaryotes > Bacteria > Bacilli > Peribacillus)
Derived from the reference map by orthology, which does not show that the pathway is active here.
Class: Metabolism > Metabolism of cofactors and vitamins

C1-unit interconversion, prokaryotes (module M00140, partly present):
1) Tetrahydrofolate <=> 5,10-Methylenetetrahydrofolate. 5,10-Methylenetetrahydrofolate + Glycine + H2O <=> Tetrahydrofolate + L-Serine (R00945, EC 2.1.2.1). Catalysed by glycine hydroxymethyltransferase: glyA (BAOM_4873).
2) 5,10-Methylenetetrahydrofolate <=> 5,10-Methenyltetrahydrofolate. 5,10-Methylenetetrahydrofolate + NADP+ <=> 5,10-Methenyltetrahydrofolate + NADPH (R01220, EC 1.5.1.5). Catalysed by methylenetetrahydrofolate dehydrogenase (NADP+) / methenyltetrahydrofolate cyclohydrolase: folD (BAOM_3663).
3) 5,10-Methenyltetrahydrofolate <=> 10-Formyltetrahydrofolate. 5,10-Methenyltetrahydrofolate + H2O <=> 10-Formyltetrahydrofolate + H+ (R01655, EC 3.5.4.9). Catalysed by methylenetetrahydrofolate dehydrogenase (NADP+) / methenyltetrahydrofolate cyclohydrolase: folD.
4) 10-Formyltetrahydrofolate <=> Tetrahydrofolate. Reaction R00943. No gene is listed for this step.

Further reactions:
  5-Methyltetrahydrofolate <=> Tetrahydrofolate. 5-Methyltetrahydrofolate + L-Homocysteine <=> Tetrahydrofolate + L-Methionine (R00946, EC 2.1.1.13). Catalysed by 5-methyltetrahydrofolate--homocysteine methyltransferase: metH (BAOM_3192); methionine synthase / methylenetetrahydrofolate reductase (NADH): mmuM (BAOM_3193).
  Tetrahydrofolate <=> 5,10-Methylenetetrahydrofolate. [Protein]-S8-aminomethyldihydrolipoyllysine + Tetrahydrofolate <=> Dihydrolipoylprotein + 5,10-Methylenetetrahydrofolate + Ammonia (R04125, EC 2.1.2.10). Catalysed by glycine cleavage system T protein (aminomethyltransferase): gcvT (BAOM_3753).
  5,10-Methylenetetrahydrofolate <=> Dihydrofolate. dUMP + 5,10-Methylenetetrahydrofolate <=> Dihydrofolate + dTMP (R02101, EC 2.1.1.45). Catalysed by thymidylate synthase: thyA (BAOM_2936), thyA (BAOM_3369).
  Dihydrofolate <=> Tetrahydrofolate. Tetrahydrofolate + NAD+ <=> Dihydrofolate + NADH + H+ (R00936, EC 1.5.1.3). Catalysed by dihydrofolate reductase: BAOM_2935, folA (BAOM_3368); dihydrofolate reductase (trimethoprim resistance protein): folA (BAOM_2495).
  Dihydrofolate <=> Tetrahydrofolate. Tetrahydrofolate + NADP+ <=> Dihydrofolate + NADPH + H+ (R00939, EC 1.5.1.3). Catalysed by dihydrofolate reductase: BAOM_2935, folA; dihydrofolate reductase (trimethoprim resistance protein): folA.
  5,10-Methylenetetrahydrofolate => 5-Methyltetrahydrofolate. 5-Methyltetrahydrofolate + NAD+ <=> 5,10-Methylenetetrahydrofolate + NADH + H+ (R07168, EC 1.5.1.54). Catalysed by methionine synthase / methylenetetrahydrofolate reductase (NADH): mmuM.
  5,10-Methenyltetrahydrofolate => Folinic acid. Folinic acid <=> 5,10-Methenyltetrahydrofolate + H2O (R02300, EC 2.1.2.10). Catalysed by glycine cleavage system T protein (aminomethyltransferase): gcvT.
  Folinic acid => 5,10-Methenyltetrahydrofolate. ATP + Folinic acid + H+ <=> ADP + Orthophosphate + 5,10-Methenyltetrahydrofolate (R02301, EC 6.3.3.2). Catalysed by 5-formyltetrahydrofolate cyclo-ligase: BAOM_3778.
  5,10-Methenyltetrahydrofolate => Tetrahydrofolate. 5'-Phosphoribosylglycinamide + 5,10-Methenyltetrahydrofolate + H2O <=> 5'-Phosphoribosyl-N-formylglycinamide + Tetrahydrofolate (R04326, EC 2.1.2.2). Catalysed by phosphoribosylglycinamide formyltransferase 1: purN (BAOM_0444).
  10-Formyltetrahydrofolate => Tetrahydrofolate. 10-Formyltetrahydrofolate + H2O <=> Formate + Tetrahydrofolate (R00944, EC 3.5.1.10). Catalysed by formyltetrahydrofolate deformylase: purU (BAOM_4998).
  10-Formyltetrahydrofolate => Tetrahydrofolate. L-Methionyl-tRNA + 10-Formyltetrahydrofolate <=> Tetrahydrofolate + N-Formylmethionyl-tRNA (R03940, EC 2.1.2.9). Catalysed by methionyl-tRNA formyltransferase: BAOM_1604.
  10-Formyltetrahydrofolate <=> Tetrahydrofolate. 10-Formyltetrahydrofolate + 5'-Phosphoribosylglycinamide <=> Tetrahydrofolate + 5'-Phosphoribosyl-N-formylglycinamide (R04325, EC 2.1.2.2). Catalysed by phosphoribosylglycinamide formyltransferase 1: purN.
  10-Formyltetrahydrofolate <=> Tetrahydrofolate. 10-Formyltetrahydrofolate + 1-(5'-Phosphoribosyl)-5-amino-4-imidazolecarboxamide <=> Tetrahydrofolate + 1-(5'-Phosphoribosyl)-5-formamido-4-imidazolecarboxamide (R04560, EC 2.1.2.3). Catalysed by phosphoribosylaminoimidazolecarboxamide formyltransferase / IMP cyclohydrolase: purH (BAOM_0445).
  Folate => Tetrahydrofolate. Tetrahydrofolate + 2 NAD+ <=> Folate + 2 NADH + 2 H+ (R00937, EC 1.5.1.3). Catalysed by dihydrofolate reductase: BAOM_2935, folA; dihydrofolate reductase (trimethoprim resistance protein): folA.
  Folate => Tetrahydrofolate. Tetrahydrofolate + 2 NADP+ <=> Folate + 2 NADPH + 2 H+ (R00940, EC 1.5.1.3). Catalysed by dihydrofolate reductase: BAOM_2935, folA; dihydrofolate reductase (trimethoprim resistance protein): folA.
  Folate <=> Dihydrofolate. Dihydrofolate + NAD+ <=> Folate + NADH + H+ (R02235, EC 1.5.1.3). Catalysed by dihydrofolate reductase: BAOM_2935, folA; dihydrofolate reductase (trimethoprim resistance protein): folA.
  Folate <=> Dihydrofolate. Dihydrofolate + NADP+ <=> Folate + NADPH + H+ (R02236, EC 1.5.1.3). Catalysed by dihydrofolate reductase: BAOM_2935, folA; dihydrofolate reductase (trimethoprim resistance protein): folA.

Modules complete in this genome:
  Tetrahydrofolate biosynthesis, GTP => THF (M00126)
  Glycine cleavage system (M00621)
